Organism: Pisum sativum
Source: MapMan bin assignment (PLAZA 5.0)

Genes assigned to this bin (2):
- Psat7g149680
- Psat5g269080

MapMan bin: Photosynthesis > photophosphorylation > photosystem II > assembly > assembly factor (Psb29)
Identifier: 1.1.1.3.10
Parent bin: Photosynthesis > photophosphorylation > photosystem II > assembly
